Organism: Spirodela polyrhiza
Source: MapMan bin assignment (MapMan store resource 545)

Genes assigned to this bin (1):
- spipo0g0073000

MapMan bin: Cell division > DNA replication > initiation > GINS DNA replication fork maintenance complex > component PSF3
Identifier: 13.1.2.5.3
Parent bin: Cell division > DNA replication > initiation > GINS DNA replication fork maintenance complex
